Carbohydrate metabolism > oligosaccharide metabolism > stachyose synthase
Carpinus fangiana, MapMan bin assignment (PLAZA 5.0)

Identifier: 3.4.3
Parent bin: Carbohydrate metabolism > oligosaccharide metabolism

Genes assigned to this bin (1):
- Cfa005767
